Lipid metabolism > glycerolipid biosynthesis > phosphatidylcholine
Zea mays, MapMan bin assignment (PLAZA 5.0)

Identifier: 5.2.5
Parent bin: Lipid metabolism > glycerolipid biosynthesis
Child terms with annotated genes: Lipid metabolism > glycerolipid biosynthesis > phosphatidylcholine > phospho-base N-methyltransferase (3); Lipid metabolism > glycerolipid biosynthesis > phosphatidylcholine > phosphotidyl-base N-methyltransferase (1); Lipid metabolism > glycerolipid biosynthesis > phosphatidylcholine > CTP:phosphorylcholine cytidylyltransferase (4); Lipid metabolism > glycerolipid biosynthesis > phosphatidylcholine > aminoalcohol phosphotransferase (2); Lipid metabolism > glycerolipid biosynthesis > phosphatidylcholine > choline homeostasis (8); Lipid metabolism > glycerolipid biosynthesis > phosphatidylcholine > acyl-CoA:lysophosphatidylcholine acyltransferase (1)

Lipid metabolism > glycerolipid biosynthesis > phosphatidylcholine > phospho-base N-methyltransferase (3):
LOC100282545, LOC100383478, LOC103651303

Lipid metabolism > glycerolipid biosynthesis > phosphatidylcholine > phosphotidyl-base N-methyltransferase (1):
- LOC100276493 (Phosphatidyl-N-methylethanolamine N-methyltransferase)

Lipid metabolism > glycerolipid biosynthesis > phosphatidylcholine > CTP:phosphorylcholine cytidylyltransferase (4):
LOC103641255, LOC100191152, LOC100283945, LOC100273724

Lipid metabolism > glycerolipid biosynthesis > phosphatidylcholine > aminoalcohol phosphotransferase (2):
- LOC100285552 (ethanolaminephosphotransferase)
- LOC103625689 (choline/ethanolaminephosphotransferase 1)

Lipid metabolism > glycerolipid biosynthesis > phosphatidylcholine > choline homeostasis (8):
- LOC100191227 (phosphatase phospho 1)
- LOC100192922 (uncharacterized LOC100192922)
- LOC100279839 (putative choline kinase 2)
- LOC100281893 (uncharacterized LOC100281893)
- LOC100284789 (uncharacterized LOC100284789)
- LOC100286064 (uncharacterized LOC100286064)
- LOC100502503 (uncharacterized LOC100502503)
- LOC103636051 (thiamine phosphate phosphatase-like protein)

Lipid metabolism > glycerolipid biosynthesis > phosphatidylcholine > acyl-CoA:lysophosphatidylcholine acyltransferase (1):
- LOC103627540 (lysophospholipid acyltransferase 1)
